Pathway: Chlorocyclohexane and chlorobenzene degradation - Haloplanus aerogenes
KEGG pathway haer00361
Organism: Haloplanus aerogenes (Prokaryotes > Archaea > Methanobacteriota > Haloplanus)
Derived from the reference map by orthology, which does not show that the pathway is active here.
Class: Metabolism > Xenobiotics biodegradation and metabolism

## Reactions
2,5-Dichloro-carboxymethylenebut-2-en-4-olide => 2,5-Dichloro-4-oxohex-2-enedioate. 2,5-Dichloro-carboxymethylenebut-2-en-4-olide + H2O <=> 2,5-Dichloro-4-oxohex-2-enedioate (R06835, EC 3.1.1.45). Catalysed by carboxymethylenebutenolidase: DU502_03670.
Chloroacetic acid => Glycolate. Chloroacetic acid + H2O <=> Glycolate + Hydrochloric acid (R05287, EC 3.8.1.2). Catalysed by 2-haloacid dehalogenase: DU502_06950.
cis-2-Chloro-4-carboxymethylenebut-2-en-1,4-olide => 2-Chloromaleylacetate. cis-2-Chloro-4-carboxymethylenebut-2-en-1,4-olide + H2O <=> 2-Chloromaleylacetate (R05511, EC 3.1.1.45). Catalysed by carboxymethylenebutenolidase: DU502_03670.
trans-4-Carboxymethylenebut-2-en-4-olide => 2-Maleylacetate. trans-4-Carboxymethylenebut-2-en-4-olide + H2O <=> 2-Maleylacetate (R06838, EC 3.1.1.45). Catalysed by carboxymethylenebutenolidase: DU502_03670.
cis-4-Carboxymethylenebut-2-en-4-olide => 2-Maleylacetate. cis-4-Carboxymethylenebut-2-en-4-olide + H2O <=> 2-Maleylacetate (R03893, EC 3.1.1.45). Catalysed by carboxymethylenebutenolidase: DU502_03670.
Protoanemonin => cis-Acetylacrylate. Protoanemonin + H2O <=> cis-Acetylacrylate (R05510, EC 3.1.1.45). Catalysed by carboxymethylenebutenolidase: DU502_03670.
4-Chlorocatechol => 5-Chloro-2-hydroxymuconic semialdehyde. 4-Chlorocatechol + Oxygen <=> 5-Chloro-2-hydroxymuconic semialdehyde (R05406, EC 1.13.11.2). Catalysed by catechol 2,3-dioxygenase: DU502_14330.
2,3,5-Trichlorodienelactone => 2,3,5-Trichloromaleylacetate. 2,3,5-Trichlorodienelactone + H2O <=> 2,3,5-Trichloromaleylacetate (R09136, EC 3.1.1.45). Catalysed by carboxymethylenebutenolidase: DU502_03670.
